Glycerophospholipid metabolism in Corynebacterium cystitidis DSM 20524

Class: Membrane lipid metabolism. Proteins placed by automatic annotation (unreviewed entries).

Member: glycerol-3-phosphate dehydrogenase [NAD(P)(+)] (EC 1.1.1.94); glycerol-3-phosphate dehydrogenase (NAD(+)) (EC 1.1.1.8). Genes: gpsA (SAMN05661109_02184, A0A1H9VDP3)
  sn-glycerol 3-phosphate + NAD(+) = dihydroxyacetone phosphate + NADH + H(+) [RHEA:11092]
  sn-glycerol 3-phosphate + NADP(+) = dihydroxyacetone phosphate + NADPH + H(+) [RHEA:11096]
